One subsystem of EMBL GEMs Flavobacterium ummariense DS 12, a genome-scale metabolic model of Flavobacterium ummariense DS 12: 16 reactions and 8 genes.
The model file names no subsystems; reactions are grouped by the subsystem or pathway that their identifiers have in BiGG, VMH, KEGG or MetaCyc, so a group may be only a fragment of its pathway.

- L-Lysine + O2 -> CO2 + H+ + H2O + 5-Aminopentanamide in the cytosol. Lysine oxygenase (EC 1.13.12.2), no gene assigned.
- H2O + 5-Aminopentanamide -> 5-Aminopentanoate + Ammonia in the cytosol. APENTAMAH (EC 3.5.1.30), encoded by WP_091523390.1.
- 2-Oxoglutarate + 5-Aminopentanoate <-> L-Glutamate + 5-Oxopentanoate in the cytosol. 5-aminopentanoate:2-oxoglutarate aminotransferase (EC 2.6.1.48), no gene assigned.
- L-Glutamate + 2 Oxoadipate <-> 2-Oxoglutarate + L 2 Aminoadipate in the cytosol. 2 aminoadipate transaminase (EC 2.6.1.39), no gene assigned.
- 2-Oxoglutarate + D-Lysine <-> D-Glutamate + 6-Amino-2-oxohexanoate in the cytosol. D Lysine2 oxoglutarate aminotransferase, no gene assigned.
- 6-Amino-2-oxohexanoate <-> H2O + Delta1-Piperideine-2-carboxylate in the cytosol. PPD2CSPp spontaneous cyclization reaction, no gene assigned.
- H+ + Nicotinamide adenine dinucleotide phosphate - reduced + Delta1-Piperideine-2-carboxylate -> Nicotinamide adenine dinucleotide phosphate + L-Pipecolate in the cytosol. L PipecolateNADP 2 oxidoreductase (EC 1.5.1.21), no gene assigned.
- O2 + L-Pipecolate -> H+ + Hydrogen peroxide + 2,3,4,5-Tetrahydropyridine-2-carboxylate in the cytosol. L Pipecolateoxygen 1 6 oxidoreductase (EC 1.5.3.7), no gene assigned.
- H+ + H2O + 2,3,4,5-Tetrahydropyridine-2-carboxylate <-> L 2 Aminoadipate 6 semialdehyde in the cytosol. AAPSAS (EC 1.2.1.31, 1.4.1.18), no gene assigned.
- H2O + Nicotinamide adenine dinucleotide + L 2 Aminoadipate 6 semialdehyde -> 2 H+ + Nicotinamide adenine dinucleotide - reduced + L 2 Aminoadipate in the cytosol. L-aminoadipate-semialdehyde dehydrogenase (NADH) (EC 1.2.1.31), encoded by WP_091518656.1.
- H2O + Nicotinamide adenine dinucleotide + 5-Oxopentanoate -> 2 H+ + Nicotinamide adenine dinucleotide - reduced + Glutarate in the cytosol. Glutarate-semialdehyde:NAD+ oxidoreductase (EC 1.2.1.20), encoded by WP_091517786.1 or WP_091518683.1.
- ATP + Coenzyme A + Glutarate -> ADP + Phosphate + Glutaryl-CoA in the cytosol. Glutaryl-CoA synthetase (EC 6.2.1.6), encoded by WP_091523883.1.
- Flavin adenine dinucleotide oxidized + H+ + Glutaryl-CoA -> Crotonoyl-CoA + CO2 + Flavin adenine dinucleotide reduced in the cytosol. Glutaryl-CoA dehydrogenase (citosol) (EC 1.3.99.7), encoded by WP_091517570.1.
- L-Lysine <-> D-Lysine in the cytosol. Lysine racemase (EC 5.1.1.9), no gene assigned.
- H+ + 2 Oxoadipate + Lipoamide -> CO2 + S-Glutaryldihydrolipoamide in the cytosol. 2 Oxoadipatelipoamde 2 oxidoreductase decarboxylating and acceptor succinylating (EC 1.2.4.2), encoded by WP_091522921.1.
- Coenzyme A + S-Glutaryldihydrolipoamide -> Dihydrolipoamide + Glutaryl-CoA in the cytosol. Glutaryl CoAdihydrolipoamide S succinyltransferase (EC 2.3.1.61), encoded by WP_091522918.1.

Genes: WP_091518656.1, WP_091523390.1, WP_091523883.1, WP_091522918.1, WP_091517570.1, WP_091522921.1, WP_091517786.1, WP_091518683.1

Subsystem: Lysine metabolism